beta-Lactam resistance - Yersinia massiliensis
KEGG pathway yma01501
Organism: Yersinia massiliensis (Prokaryotes > Bacteria > Enterobacteria > Yersinia)
The steps and any description are KEGG's general ones. This genome's genes are matched to them by orthology.
Class: Human Diseases > Drug resistance: antimicrobial

The beta-lactam antibiotics are the most widely used group of antibiotics, which exert their effect by interfering with the structural crosslinking of peptidoglycans in bacterial cell walls. Over the past decades, a rapid increase in the number of beta-lactam-resistant clinical isolates is observed. Bacterial resistance to beta-lactam antibiotics can be achieved by any of the following strategies: producing inactivating enzymes called beta-lactamases, altering the beta-lactam targets of penicillin-binding proteins (PBPs), reducing transport of beta-lactams into the periplasmic space via changes in porins, and using the mechanisms for exclusion of beta-lactams by way of efflux pumps. Resistance may result from intrinsic properties of organisms, through gene mutations, and through plasmid- and transposon-specified genes.

Interactions and regulation (reference wiring, genes placed by orthology)
- Key: -> activation, -| inhibition, => induced expression, =| repressed expression, --- binding, -+- dissociation, ..> indirect effect, -/- lost interaction, ... state change.
- UDPMurNAc(oyl-L-Ala-D-gamma-Glu-L-Lys-D-Ala-D-Ala) -| DA391_04010 [ampR]
- DA391_14295 [ompF] -> beta-Lactam antibiotics
- beta-Lactam antibiotics -> ampG (indirect effect)
- ampG -> DA391_13450 [nagZ]/DA391_18090 [nagZ] (indirect effect)
- DA391_13450 [nagZ]/DA391_18090 [nagZ] -| DA391_04010 [ampR] (indirect effect)
- DA391_15070 [ompC] -> beta-Lactam antibiotics

Genes
- DA391_14295: porin OmpC [K09476]
- DA391_15070: porin OmpC [K09475]
- ampG (DA391_16955): muropeptide transporter AmpG [K08218]
- DA391_13450: beta-N-acetylhexosaminidase [K01207; EC 3.2.1.52]
- DA391_18090: glycoside hydrolase family 3 protein [K01207; EC 3.2.1.52]
- DA391_04010: LysR family transcriptional regulator [K17850]
- DA391_04005: class

Related pathways
- Peptidoglycan biosynthesis
